Organism: Triticum aestivum
Source: MapMan bin assignment (PLAZA 5.0)

Glycolysis (99):
GAPN LOC100125727 LOC100415882 LOC123043433 LOC123044403 LOC123044937 LOC123047323 LOC123047406 LOC123051302 LOC123052824 LOC123055126 LOC123055209 LOC123060138 LOC123060374 LOC123061107 LOC123061968 LOC123062549 LOC123062806 LOC123062809 LOC123063668 LOC123068613 LOC123068905 LOC123070666 LOC123071379 LOC123071651
LOC123077433 LOC123078179 LOC123079080 LOC123079984 LOC123079989 LOC123079991 LOC123085386 LOC123085742 LOC123085775 LOC123087737 LOC123092230 LOC123092259 LOC123092649 LOC123097568 LOC123097599 LOC123097957 LOC123102428 LOC123104420 LOC123108113 LOC123110593 LOC123111063 LOC123112718 LOC123113827 LOC123117319 LOC123117436
LOC123117648 LOC123119629 LOC123121849 LOC123122196 LOC123123330 LOC123123331 LOC123123686 LOC123127623 LOC123127640 LOC123128178 LOC123129752 LOC123132578 LOC123134215 LOC123137988 LOC123140845 LOC123144162 LOC123144746 LOC123145278 LOC123145879 LOC123148109 LOC123148234 LOC123149506 LOC123150267 LOC123150564 LOC123155616
LOC123156372 LOC123156552 LOC123157039 LOC123160238 LOC123160787 LOC123163161 LOC123164110 LOC123164327 LOC123164678 LOC123165514 LOC123167365 LOC123180383 LOC123180744 LOC123182687 LOC123187255 LOC123188135 LOC123190766 LOC123190979 LOC123191042 LOC542984 LOC542987 LOC543418 LOC543430 TraesCS3B03G1041200

Pyruvate oxidation (32):
- LOC100682413 (pyruvate dehydrogenase E1 component subunit alpha-1, mitochondrial)
- LOC123038886 (leghemoglobin reductase)
- LOC123044051 (pyruvate dehydrogenase (acetyl-transferring) kinase, mitochondrial)
- LOC123051929 (pyruvate dehydrogenase (acetyl-transferring) kinase, mitochondrial)
- LOC123088562 (dihydrolipoyllysine-residue acetyltransferase component 2 of pyruvate dehydrogenase complex, mitochondrial)
- LOC123092286 (pyruvate dehydrogenase (acetyl-transferring) kinase, mitochondrial)
- LOC123097622 (pyruvate dehydrogenase (acetyl-transferring) kinase, mitochondrial)
- LOC123104335 (pyruvate dehydrogenase E1 component subunit beta-2, mitochondrial)
- LOC123108104 (dihydrolipoyl dehydrogenase 1, mitochondrial)
- LOC123112619 (pyruvate dehydrogenase E1 component subunit beta-2, mitochondrial)
- LOC123114079 (leghemoglobin reductase)
- LOC123122107 (pyruvate dehydrogenase E1 component subunit beta-2, mitochondrial)
- LOC123128418 (pyruvate dehydrogenase E1 component subunit alpha-1, mitochondrial)
- LOC123131653 (dihydrolipoyllysine-residue acetyltransferase component 2 of pyruvate dehydrogenase complex, mitochondrial)
- LOC123143036 (dihydrolipoyllysine-residue acetyltransferase component 2 of pyruvate dehydrogenase complex, mitochondrial)
- LOC123145538 (pyruvate dehydrogenase E1 component subunit alpha-1, mitochondrial)
- LOC123147405 (dihydrolipoyllysine-residue acetyltransferase component 1 of pyruvate dehydrogenase complex, mitochondrial)
- LOC123149330 (dihydrolipoyllysine-residue acetyltransferase component 2 of pyruvate dehydrogenase complex, mitochondrial)
- LOC123150992 (pyruvate dehydrogenase E1 component subunit alpha-2, mitochondrial)
- LOC123151993 (pyruvate dehydrogenase E1 component subunit beta-1, mitochondrial)
- LOC123155652 (dihydrolipoyllysine-residue acetyltransferase component 1 of pyruvate dehydrogenase complex, mitochondrial)
- LOC123156423 (pyruvate dehydrogenase E1 component subunit beta-1, mitochondrial)
- LOC123160228 (pyruvate dehydrogenase E1 component subunit alpha-2, mitochondrial)
- LOC123164693 (pyruvate dehydrogenase E1 component subunit beta-1, mitochondrial)
- LOC123164759 (dihydrolipoyllysine-residue acetyltransferase component 1 of pyruvate dehydrogenase complex, mitochondrial)
- LOC123164772 (dihydrolipoyllysine-residue acetyltransferase component 2 of pyruvate dehydrogenase complex, mitochondrial)
- LOC123167622 (pyruvate dehydrogenase E1 component subunit alpha-2, mitochondrial)
- LOC123180227 (dihydrolipoyl dehydrogenase 1, mitochondrial)
- LOC123180603 (leghemoglobin reductase)
- LOC123187806 (pyruvate dehydrogenase (acetyl-transferring) kinase, mitochondrial)
- LOC123189229 (dihydrolipoyl dehydrogenase 1, mitochondrial)
- TraesCS6B03G0064400

Tricarboxylic acid cycle (110):
- LOC100682506 (putative aconitate hydratase, cytoplasmic)
- LOC123038886 (leghemoglobin reductase)
- LOC123042750 (isocitrate dehydrogenase [NAD] catalytic subunit 5, mitochondrial)
- LOC123043269 (dihydrolipoyllysine-residue succinyltransferase component of 2-oxoglutarate dehydrogenase complex 1, mitochondrial)
- LOC123043482 (2-oxoglutarate dehydrogenase, mitochondrial)
- LOC123044441 (succinate--CoA ligase [ADP-forming] subunit alpha, mitochondrial)
- LOC123044662 (succinate dehydrogenase subunit 3-2, mitochondrial)
- LOC123044809 (NAD-dependent malic enzyme 62 kDa isoform, mitochondrial)
- LOC123044980 (succinate dehydrogenase [ubiquinone] flavoprotein subunit, mitochondrial)
- LOC123045313 (2-oxoglutarate dehydrogenase, mitochondrial)
- LOC123045440 (succinate dehydrogenase subunit 5, mitochondrial)
- LOC123045761 (isocitrate dehydrogenase [NAD] regulatory subunit 1, mitochondrial)
- LOC123050649 (isocitrate dehydrogenase [NAD] catalytic subunit 5, mitochondrial-like)
- LOC123050789 (succinate dehydrogenase subunit 3-2, mitochondrial)
- LOC123051135 (dihydrolipoyllysine-residue succinyltransferase component of 2-oxoglutarate dehydrogenase complex 1, mitochondrial)
- LOC123051342 (2-oxoglutarate dehydrogenase, mitochondrial)
- LOC123052304 (succinate--CoA ligase [ADP-forming] subunit alpha, mitochondrial)
- LOC123052611 (NAD-dependent malic enzyme 62 kDa isoform, mitochondrial)
- LOC123052891 (succinate dehydrogenase [ubiquinone] flavoprotein subunit, mitochondrial)
- LOC123053148 (2-oxoglutarate dehydrogenase, mitochondrial)
- LOC123053270 (succinate dehydrogenase subunit 5, mitochondrial)
- LOC123053645 (isocitrate dehydrogenase [NAD] regulatory subunit 1, mitochondrial)
- LOC123053800 (succinate dehydrogenase subunit 4, mitochondrial)
- LOC123061060 (putative aconitate hydratase, cytoplasmic)
- LOC123061608 (malate dehydrogenase 1, mitochondrial)
- LOC123063298 (succinate dehydrogenase subunit 4, mitochondrial)
- LOC123069208 (malate dehydrogenase 1, mitochondrial)
- LOC123069648 (putative aconitate hydratase, cytoplasmic)
- LOC123069649 (putative aconitate hydratase, cytoplasmic)
- LOC123070231 (malate dehydrogenase 1, mitochondrial)
- LOC123072275 (succinate dehydrogenase subunit 4, mitochondrial)
- LOC123078135 (putative aconitate hydratase, cytoplasmic)
- LOC123078683 (malate dehydrogenase 1, mitochondrial)
- LOC123080506 (succinate dehydrogenase subunit 4, mitochondrial)
- LOC123085815 (fumarate hydratase 1, mitochondrial)
- LOC123086904 (dihydrolipoyllysine-residue succinyltransferase component of 2-oxoglutarate dehydrogenase complex 1, mitochondrial)
- LOC123088177 (succinate dehydrogenase subunit 5, mitochondrial)
- LOC123088293 (succinate dehydrogenase subunit 8A, mitochondrial)
- LOC123091065 (dihydrolipoyllysine-residue succinyltransferase component of 2-oxoglutarate dehydrogenase complex 1, mitochondrial)
- LOC123092189 (fumarate hydratase 1, mitochondrial)
- LOC123096080 (dihydrolipoyllysine-residue succinyltransferase component of 2-oxoglutarate dehydrogenase complex 1, mitochondrial)
- LOC123097526 (fumarate hydratase 1, mitochondrial)
- LOC123103654 (succinate dehydrogenase subunit 7, mitochondrial)
- LOC123105214 (succinate dehydrogenase [ubiquinone] flavoprotein subunit, mitochondrial)
- LOC123105472 (succinate dehydrogenase assembly factor 2, mitochondrial)
- LOC123105863 (putative aconitate hydratase, cytoplasmic)
- LOC123106994 (succinate dehydrogenase [ubiquinone] iron-sulfur subunit 2, mitochondrial)
- LOC123107516 (succinate dehydrogenase subunit 8A, mitochondrial)
- LOC123108104 (dihydrolipoyl dehydrogenase 1, mitochondrial)
- LOC123111866 (succinate dehydrogenase subunit 7, mitochondrial)
- LOC123113485 (succinate dehydrogenase [ubiquinone] flavoprotein subunit, mitochondrial)
- LOC123113731 (succinate dehydrogenase assembly factor 2, mitochondrial)
- LOC123114079 (leghemoglobin reductase)
- LOC123116113 (succinate dehydrogenase [ubiquinone] iron-sulfur subunit 2, mitochondrial-like)
- LOC123116648 (succinate dehydrogenase subunit 8A, mitochondrial)
- LOC123121434 (succinate dehydrogenase subunit 7, mitochondrial)
- LOC123123009 (succinate dehydrogenase [ubiquinone] flavoprotein subunit, mitochondrial)
- LOC123123205 (NAD-dependent malic enzyme 2, mitochondrial)
- LOC123123242 (succinate dehydrogenase assembly factor 2, mitochondrial)
- LOC123124739 (succinate dehydrogenase [ubiquinone] iron-sulfur subunit 2, mitochondrial-like)
- LOC123127465 (isocitrate dehydrogenase [NAD] catalytic subunit 5, mitochondrial)
- LOC123127591 (isocitrate dehydrogenase [NAD] regulatory subunit 1, mitochondrial)
- LOC123127746 (succinate--CoA ligase [ADP-forming] subunit beta, mitochondrial)
- LOC123130094 (succinate dehydrogenase subunit 4, mitochondrial)
- LOC123132662 (citrate synthase 4, mitochondrial)
- LOC123136754 (citrate synthase 4, mitochondrial)
- LOC123137280 (isocitrate dehydrogenase [NAD] catalytic subunit 5, mitochondrial)
- LOC123137328 (isocitrate dehydrogenase [NAD] regulatory subunit 1, mitochondrial)
- LOC123137501 (succinate--CoA ligase [ADP-forming] subunit beta, mitochondrial)
- LOC123139919 (putative aconitate hydratase, cytoplasmic)
- LOC123144240 (citrate synthase 4, mitochondrial)
- LOC123144694 (isocitrate dehydrogenase [NAD] regulatory subunit 1, mitochondrial)
- LOC123144854 (succinate--CoA ligase [ADP-forming] subunit beta, mitochondrial)
- LOC123146225 (putative aconitate hydratase, cytoplasmic)
- LOC123147503 (succinate dehydrogenase [ubiquinone] iron-sulfur subunit 1, mitochondrial)
- LOC123147663 (malate dehydrogenase, mitochondrial)
- LOC123149979 (uncharacterized LOC123149979)
- LOC123149992 (succinate dehydrogenase subunit 8A, mitochondrial)
- LOC123150387 (aconitate hydratase, cytoplasmic)
- LOC123156079 (succinate dehydrogenase [ubiquinone] iron-sulfur subunit 1, mitochondrial)
- LOC123159422 (succinate dehydrogenase subunit 6, mitochondrial)
- LOC123164092 (succinate dehydrogenase subunit 5, mitochondrial)
- LOC123164266 (succinate dehydrogenase [ubiquinone] iron-sulfur subunit 1, mitochondrial)
- LOC123165482 (zinc finger protein ZIC 2)
- LOC123165757 (succinate dehydrogenase subunit 6, mitochondrial)
- LOC123169042 (aconitate hydratase, cytoplasmic)
- LOC123180227 (dihydrolipoyl dehydrogenase 1, mitochondrial)
- LOC123180603 (leghemoglobin reductase)
- LOC123181203 (NAD-dependent malic enzyme 59 kDa isoform, mitochondrial)
- LOC123181807 (succinate dehydrogenase subunit 4, mitochondrial)
- LOC123183216 (malate dehydrogenase 1, mitochondrial)
- LOC123185478 (succinate dehydrogenase subunit 5, mitochondrial-like)
- LOC123186578 (isocitrate dehydrogenase [NAD] catalytic subunit 5, mitochondrial)
- LOC123186692 (succinate dehydrogenase subunit 3-2, mitochondrial-like)
- LOC123187089 (dihydrolipoyllysine-residue succinyltransferase component of 2-oxoglutarate dehydrogenase complex 1, mitochondrial)
- LOC123187295 (2-oxoglutarate dehydrogenase, mitochondrial)
- LOC123188104 (succinate--CoA ligase [ADP-forming] subunit alpha, mitochondrial)
- LOC123188416 (succinate dehydrogenase subunit 3-2, mitochondrial)
- LOC123188587 (NAD-dependent malic enzyme 62 kDa isoform, mitochondrial)
- LOC123188780 (succinate dehydrogenase [ubiquinone] flavoprotein subunit, mitochondrial)
- LOC123189063 (2-oxoglutarate dehydrogenase, mitochondrial)
- LOC123189229 (dihydrolipoyl dehydrogenase 1, mitochondrial)
- LOC123189536 (isocitrate dehydrogenase [NAD] regulatory subunit 1, mitochondrial)
- LOC542916 (succinate dehydrogenase subunit 3-2, mitochondrial)
- TraesCS2B03G1539500
- TraesCS4B03G0869600
- TraesCS5D03G0740000
- TraesCS7A03G0786700
- TraesCS7B03G0031700
- TraesCS7D03G1286600

Oxidative phosphorylation (536):
atp9, LOC123039220, LOC123040358, LOC123040763, LOC123041118, LOC123043008, LOC123043682, LOC123043997, LOC123044001, LOC123044021, LOC123044029, LOC123044085, LOC123044165, LOC123044167, LOC123044176, LOC123044193, LOC123044759, LOC123044875, LOC123044959, LOC123045139, LOC123045142, LOC123045213, LOC123045346, LOC123045392, LOC123046561,
LOC123046562, LOC123046822, LOC123049121, LOC123049187, LOC123049241, LOC123049754, LOC123049765, LOC123049776, LOC123049909, LOC123050127, LOC123050860, LOC123050884, LOC123051429, LOC123051552, LOC123051863, LOC123051881, LOC123051958, LOC123052046, LOC123052260, LOC123052560, LOC123052561, LOC123052670, LOC123053046, LOC123053231, LOC123054419,
LOC123054420, LOC123054952, LOC123055368, LOC123055434, LOC123056447, LOC123058560, LOC123058939, LOC123058952, LOC123059193, LOC123059414, LOC123060260, LOC123060373, LOC123060680, LOC123060962, LOC123061166, LOC123061260, LOC123061411, LOC123061460, LOC123061741, LOC123061849, LOC123061967, LOC123061985, LOC123062042, LOC123062065, LOC123062142,
LOC123062254, LOC123062482, LOC123064428, LOC123064892, LOC123064894, LOC123065360, LOC123065413, LOC123066091, LOC123067035, LOC123067324, LOC123067691, LOC123067984, LOC123068904, LOC123069788, LOC123069913, LOC123070057, LOC123070105, LOC123070376, LOC123070542, LOC123070665, LOC123070766, LOC123070790, LOC123071010, LOC123071116, LOC123071118,
LOC123071289, LOC123071716, LOC123074052, LOC123074548, LOC123075097, LOC123075160, LOC123075434, LOC123075956, LOC123077432, LOC123078511, LOC123078551, LOC123078833, LOC123078952, LOC123079079, LOC123079154, LOC123079156, LOC123079177, LOC123079258, LOC123079384, LOC123079632, LOC123080925, LOC123081766, LOC123081767, LOC123084924, LOC123084972,
LOC123085064, LOC123085555, LOC123085595, LOC123085685, LOC123085990, LOC123086306, LOC123086424, LOC123086601, LOC123086892, LOC123087077, LOC123087095, LOC123087252, LOC123087403, LOC123088008, LOC123090514, LOC123090705, LOC123090867, LOC123090886, LOC123091742, LOC123091795, LOC123091829, LOC123091835, LOC123092318, LOC123092489, LOC123092990,
LOC123093097, LOC123093159, LOC123093581, LOC123093584, LOC123093669, LOC123093842, LOC123095045, LOC123095582, LOC123095882, LOC123095910, LOC123096421, LOC123096726, LOC123096765, LOC123096778, LOC123096896, LOC123097757, LOC123097801, LOC123098164, LOC123098263, LOC123098373, LOC123098431, LOC123098509, LOC123098851, LOC123098856, LOC123098921,
LOC123099065, LOC123099779, LOC123100515, LOC123101882, LOC123102368, LOC123102570, LOC123103043, LOC123103604, LOC123103721, LOC123103862, LOC123104157, LOC123104824, LOC123104974, LOC123105187, LOC123105530, LOC123105788, LOC123105794, LOC123105859, LOC123106019, LOC123106920, LOC123107969, LOC123110758, LOC123111820, LOC123112090, LOC123112395,
LOC123113106, LOC123113287, LOC123113458, LOC123113466, LOC123114640, LOC123116025, LOC123116987, LOC123119760, LOC123120863, LOC123121918, LOC123122632, LOC123122978, LOC123122990, LOC123124044, LOC123124053, LOC123124125, LOC123124136, LOC123124156, LOC123124396, LOC123124733, LOC123125985, LOC123126573, LOC123127520, LOC123127522, LOC123127699,
LOC123128151, LOC123128218, LOC123128974, LOC123130606, LOC123131179, LOC123131617, LOC123131933, LOC123132050, LOC123132605, LOC123134074, LOC123134162, LOC123134163, LOC123135943, LOC123136155, LOC123137002, LOC123137016, LOC123137192, LOC123137247, LOC123137248, LOC123137272, LOC123137946, LOC123138042, LOC123139025, LOC123139359, LOC123139849,
LOC123140083, LOC123140588, LOC123140856, LOC123141520, LOC123141708, LOC123143882, LOC123144076, LOC123144182, LOC123144458, LOC123144513, LOC123145188, LOC123145320, LOC123145741, LOC123145896, LOC123146143, LOC123147211, LOC123147421, LOC123148265, LOC123148302, LOC123148304, LOC123148713, LOC123148921, LOC123148937, LOC123149234, LOC123149603,
LOC123149604, LOC123149758, LOC123150109, LOC123151383, LOC123151596, LOC123151936, LOC123152110, LOC123152112, LOC123152115, LOC123152118, LOC123152677, LOC123152722, LOC123153212, LOC123154465, LOC123156481, LOC123156861, LOC123157118, LOC123157215, LOC123158096, LOC123158902, LOC123159036, LOC123159080, LOC123159872, LOC123160258, LOC123160659,
LOC123160967, LOC123161242, LOC123161869, LOC123162336, LOC123162607, LOC123164546, LOC123164781, LOC123165163, LOC123166105, LOC123166461, LOC123166843, LOC123167352, LOC123167354, LOC123167678, LOC123167714, LOC123167721, LOC123167864, LOC123168696, LOC123169072, LOC123170153, LOC123170171, LOC123171085, LOC123171559, LOC123174036, LOC123175585,
LOC123175587, LOC123179995, LOC123180677, LOC123180841, LOC123180905, LOC123181360, LOC123181363, LOC123181364, LOC123181426, LOC123181461, LOC123181475, LOC123181608, LOC123181940, LOC123182072, LOC123182384, LOC123182563, LOC123182686, LOC123183038, LOC123184695, LOC123184941, LOC123185122, LOC123185979, LOC123185982, LOC123187477, LOC123187749,
LOC123187757, LOC123187913, LOC123188545, LOC123188650, LOC123188958, LOC123189142, LOC123189837, LOC123190292, LOC123190514, LOC123190906, LOC123190971, LOC542787, LOC542793, LOC542794, LOC542932, LOC543381, TraesCS1A03G0235600, TraesCS1A03G0275500, TraesCS1A03G0424000, TraesCS1A03G0520500, TraesCS1A03G0554200, TraesCS1A03G0865800, TraesCS1B03G0763200, TraesCS1B03G0965100, TraesCS1B03G1006300,
TraesCS1B03G1036600, TraesCS1B03G1047000, TraesCS1B03G1079500, TraesCS1B03G1112800, TraesCS1B03G1208900, TraesCS1B03G1226900, TraesCS1B03G1227100, TraesCS1B03G1228300, TraesCS1B03G1229900, TraesCS1D03G0493800, TraesCS1D03G0861500, TraesCS2A03G0300800, TraesCS2A03G0398400, TraesCS2A03G0509300, TraesCS2A03G0558600, TraesCS2A03G1184200, TraesCS2A03G1184700, TraesCS2A03G1185300, TraesCS2B03G0519200, TraesCS2B03G0612700, TraesCS2B03G0687900, TraesCS2B03G0688000, TraesCS2B03G0688400, TraesCS2B03G0731900, TraesCS2B03G0732400,
TraesCS2B03G0819100, TraesCS2B03G1163500, TraesCS2D03G0497200, TraesCS2D03G0541100, TraesCS2D03G0564200, TraesCS2D03G0567200, TraesCS2D03G0567800, TraesCS2D03G1260000, TraesCS3A03G0432500, TraesCS3A03G0452600, TraesCS3A03G0682400, TraesCS3A03G0726200, TraesCS3A03G1216800, TraesCS3B03G0023400, TraesCS3B03G0150400, TraesCS3B03G0243900, TraesCS3B03G0281200, TraesCS3B03G0413800, TraesCS3B03G0622000, TraesCS3B03G0775900, TraesCS3B03G0824100, TraesCS3B03G0832600, TraesCS3B03G0849300, TraesCS3B03G0939400, TraesCS3B03G1060900,
TraesCS3B03G1061100, TraesCS3D03G0428900, TraesCS3D03G0450100, TraesCS3D03G0540600, TraesCS3D03G0541000, TraesCS3D03G0670300, TraesCS3D03G0833000, TraesCS3D03G0902500, TraesCS3D03G0902800, TraesCS3D03G1155600, TraesCS4A03G0354800, TraesCS4A03G0415900, TraesCS4B03G0352400, TraesCS4B03G0353900, TraesCS4B03G0354200, TraesCS4B03G0369700, TraesCS4B03G0651000, TraesCS4B03G0721000, TraesCS4D03G0271900, TraesCS4D03G0272300, TraesCS4D03G0273000, TraesCS4D03G0273100, TraesCS4D03G0282600, TraesCS4D03G0300300, TraesCS4D03G0300700,
TraesCS4D03G0301000, TraesCS4D03G0377100, TraesCS4D03G0380200, TraesCS4D03G0383400, TraesCS4D03G0453700, TraesCS4D03G0664000, TraesCS5A03G0041300, TraesCS5A03G0048000, TraesCS5A03G0048200, TraesCS5A03G0048400, TraesCS5A03G0048800, TraesCS5A03G0049100, TraesCS5A03G1141900, TraesCS5B03G0032300, TraesCS5B03G0969600, TraesCS5B03G1214800, TraesCS5B03G1382300, TraesCS5B03G1384900, TraesCS5D03G0190500, TraesCS5D03G0191100, TraesCS5D03G0321600, TraesCS5D03G0539100, TraesCS5D03G1096000, TraesCS6A03G0257900, TraesCS6A03G0392300,
TraesCS6A03G0528700, TraesCS6A03G0573700, TraesCS6A03G0888800, TraesCS6A03G0915100, TraesCS6B03G0283900, TraesCS6B03G0603300, TraesCS6B03G0669600, TraesCS6B03G0853400, TraesCS6B03G1099000, TraesCS6D03G0312000, TraesCS6D03G0378000, TraesCS6D03G0463900, TraesCS6D03G0502000, TraesCS6D03G0630700, TraesCS6D03G0631300, TraesCS6D03G0785100, TraesCS6D03G0863700, TraesCS6D03G0864000, TraesCS7A03G0232600, TraesCS7A03G0233100, TraesCS7A03G0233400, TraesCS7A03G0234500, TraesCS7A03G0235500, TraesCS7A03G0326600, TraesCS7A03G0390000,
TraesCS7A03G0390500, TraesCS7A03G0462600, TraesCS7A03G1205400, TraesCS7A03G1244600, TraesCS7B03G0088800, TraesCS7B03G0138500, TraesCS7B03G0139600, TraesCS7B03G0310800, TraesCS7B03G1232200, TraesCS7B03G1232300, TraesCS7B03G1233200, TraesCS7B03G1233900, TraesCS7B03G1234700, TraesCS7B03G1235900, TraesCS7B03G1343900, TraesCS7B03G1346400, TraesCS7B03G1348200, TraesCS7D03G0392400, TraesCS7D03G0531400, TraesCS7D03G0532500, TraesCS7D03G0533200, TraesCS7D03G0533800, TraesCS7D03G0658200, TraesCS7D03G0659300, TraesCS7D03G0661600,
TraesCS7D03G0716800, TraesCS7D03G0719800, TraesCS7D03G1256000, TraesCS7D03G1256600, TraesCS7D03G1256700, TraesCSU03G0138000, TraesCSU03G0142100, TraesCSU03G0159200, TraesCSU03G0173700, TraesCSU03G0255300, TraesCSU03G0469000

MapMan bin: Cellular respiration
Identifier: 2
Child terms with annotated genes: Cellular respiration > glycolysis (99); Cellular respiration > pyruvate oxidation (32); Cellular respiration > tricarboxylic acid cycle (110); Cellular respiration > oxidative phosphorylation (536)
